Protein lipoylation via endogenous pathway in Nocardioides zeae

Class: Protein modification. Proteins placed by automatic annotation (unreviewed entries).

Sub-pathway: protein N(6)-(lipoyl)lysine from octanoyl-[acyl-carrier-protein]
Step 1 of 2: lipoyl(octanoyl) transferase (EC 2.3.1.181). Genes: lipB (G3T38_02675, A0A6P0HFV6)
  octanoyl-[ACP] + L-lysyl-[protein] = N(6)-octanoyl-L-lysyl-[protein] + holo-[ACP] + H(+) [RHEA:17665]
Step 2 of 2: lipoyl synthase (EC 2.8.1.8). Genes: lipA (G3T38_02660, A0A6P0HFS7)
  [[Fe-S] cluster scaffold protein carrying a second [4Fe-4S](2+) cluster] + N(6)-octanoyl-L-lysyl-[protein] + 2 oxidized [2Fe-2S]-[ferredoxin] + 2 S-adenosyl-L-methionine + 4 H(+) = [[Fe-S] cluster scaffold protein] + N(6)-[(R)-dihydrolipoyl]-L-lysyl-[protein] + 4 Fe(3+) + 2 hydrogen sulfide + 2 5'-deoxyadenosine + 2 L-methionine + 2 reduced [2Fe-2S]-[ferredoxin] [RHEA:16585]
